ATRX: predicted functional interactions
Reactome functional interaction network. Organism: Homo sapiens.

- ATRX has a predicted functional interaction (classifier score) with AR (0.91), ASF1A (0.89), BRD4 (0.89), CBX3 (0.92), CBX5 (0.92), CSNK2A1 (0.88), EZH2 (0.94), HAT1 (0.89), HDAC4 (0.91), KAT6A (0.90), MCM2 (0.91), MCM7 (0.91), MECP2 (0.92), MRE11 (0.91), MTA2 (0.89), PCNA (0.91), SALL1 (0.89), SETD2 (0.92), SETDB1 (0.92), SMC1A (0.93), SMC3 (0.92), SSRP1 (0.89), TRIM28 (0.92).